Purine biosynthesis in Thermosulfidibacter takaii ABI70S6

Genome GCF_001547735.1 (Aquificota); 15 of 20 orthologous groups present.

- PurF, Glutamine phosphoribosylpyrophosphate amidotransferase (COG0034; EC 2.4.2.14): AXH83_RS04820 (WP_144436876.1, 453 aa)
- PurD, Phosphoribosylamine-glycine ligase (COG0151; EC 6.3.4.13): AXH83_RS08095 (WP_068550393.1, 430 aa)
- PurN, Folate-dependent phosphoribosylglycinamide formyltransferase (COG0299; EC 2.1.2.2): AXH83_RS00215 (WP_068548534.1, 220 aa)
- PurL1, Phosphoribosylformylglycinamidine (FGAM) synthase, synthetase domain (COG0046; EC 6.3.5.3): AXH83_RS01770 (WP_083498561.1, 745 aa)
- PurL2, Phosphoribosylformylglycinamidine (FGAM) synthase, glutamine amidotransferase domain (COG0047; EC 6.3.5.3): AXH83_RS08835 (WP_068550630.1, 227 aa)
- PurS, Phosphoribosylformylglycinamidine (FGAM) synthase, PurS subunit (COG1828; EC 6.3.5.3): AXH83_RS08840 (WP_068550631.1, 81 aa)
- PurM, Phosphoribosylaminoimidazole (AIR) synthetase (COG0150; EC 6.3.3.1): AXH83_RS00220 (WP_231963408.1, 345 aa)
- PurE, Phosphoribosylcarboxyaminoimidazole (NCAIR) mutase (COG0041; EC 5.4.99.18): AXH83_RS05065 (WP_068549767.1, 157 aa)
- PurC, Phosphoribosylaminoimidazole-succinocarboxamide (SAICAR) synthase (COG0152; EC 6.3.2.6): AXH83_RS04290 (WP_068549619.1, 292 aa)
- PurB, Adenylosuccinate lyase (COG0015; EC 4.3.2.2): AXH83_RS07055 (WP_068550122.1, 474 aa)
- PurH, Phosphoribosylaminoimidazolecarboxamide formyltransferase (AICAR transformylase) (COG0138; EC 2.1.2.3): AXH83_RS04740 (WP_068549706.1, 497 aa)
- PurA, Adenylosuccinate synthase (COG0104; EC 6.3.4.4): AXH83_RS04390 (WP_068549638.1, 426 aa)
- GuaB, IMP dehydrogenase/GMP reductase (COG0516; EC 1.1.1.205): AXH83_RS04755 (WP_068549709.1, 491 aa)
- GuaA1, GMP synthase, glutamine amidotransferase domain (COG0518; EC 6.3.5.2): AXH83_RS01980 (WP_068549116.1, 507 aa), AXH83_RS08565 (WP_068550570.1, 227 aa)
- GuaA2, GMP synthase, PP-ATPase domain/subunit (COG0519; EC 6.3.5.2): AXH83_RS01980 (WP_068549116.1, 507 aa)
Not found in this genome: PurT (COG0027), PurU (COG0788), PurK (COG0026), PurP (COG1759), PurO (COG3363)
